Nitrate reduction (assimilation) in Marinobacterium mangrovicola

Class: Nitrogen metabolism. Proteins placed by automatic annotation (unreviewed entries).

Other members. Genes: CLV83_0265 (A0A4R1GM29)
